Organism: Pedobacter nutrimenti. Proteins placed by automatic annotation (unreviewed entries).

Sub-pathway: dimethylallyl diphosphate from (2E)-4-hydroxy-3-methylbutenyl diphosphate
Step 1 of 1: 4-hydroxy-3-methylbut-2-enyl diphosphate reductase (EC 1.17.7.4). Genes: ispH (B0O44_1093, A0A318U7E3)
  dimethylallyl diphosphate + 2 oxidized [2Fe-2S]-[ferredoxin] + H2O = (2E)-4-hydroxy-3-methylbut-2-enyl diphosphate + 2 reduced [2Fe-2S]-[ferredoxin] + 2 H(+) [RHEA:24825]
  isopentenyl diphosphate + 2 oxidized [2Fe-2S]-[ferredoxin] + H2O = (2E)-4-hydroxy-3-methylbut-2-enyl diphosphate + 2 reduced [2Fe-2S]-[ferredoxin] + 2 H(+) [RHEA:24488]

Not placed at a step:
Other members. Genes: B0O44_107105 (A0A318UDE9)

Pathway: dimethylallyl diphosphate biosynthesis (isoprenoid biosynthesis) in Pedobacter nutrimenti.
